# Nrde2
Organism: Mus musculus (translated from human by orthology)
Evidence: text mining, prediction, high-throughput screens or automatic expansion of pathway diagrams; not curated as such by hand
Identifier: Q80XC6
Protein name: Nuclear exosome regulator NRDE2

Text-mined or predicted regulation:
- Transcription factors without a cited paper, each regulates transcription of Nrde2: Cebpa, Ctcf, Ets1, Foxa1, Foxp1, Hnf4a [PAZAR, DoRothEA confidence D]; Gata2 [JASPAR, PAZAR, DoRothEA confidence C]; Gata3 [HOCOMOCO, PAZAR, DoRothEA confidence C]; Six5, Zbtb11 [ReMap, DoRothEA confidence D]